N(7)-methylguanine-tRNA biosynthesis in Candidatus Defluviicoccus seviourii

Class: tRNA modification. Proteins placed by automatic annotation (unreviewed entries).

Member: tRNA (guanine(46)-N(7))-methyltransferase (EC 2.1.1.33). Genes: trmB (DF3PA_120060, A0A564WBW2)
  guanosine(46) in tRNA + S-adenosyl-L-methionine = N(7)-methylguanosine(46) in tRNA + S-adenosyl-L-homocysteine [RHEA:42708]
